MapMan bin: Protein modification > phosphorylation > CAMK protein kinase superfamily > SNF1-related SnRK1 kinase complex
Species: Chlamydomonas reinhardtii
Database: MapMan bin assignment (PLAZA 5.0)
Identifier: 18.4.5.1
Parent bin: Protein modification > phosphorylation > CAMK protein kinase superfamily
Child terms with annotated genes: Protein modification > phosphorylation > CAMK protein kinase superfamily > SNF1-related SnRK1 kinase complex > catalytic subunit alpha (1); Protein modification > phosphorylation > CAMK protein kinase superfamily > SNF1-related SnRK1 kinase complex > regulatory subunit beta (1); Protein modification > phosphorylation > CAMK protein kinase superfamily > SNF1-related SnRK1 kinase complex > regulatory subunit betagamma (1)

Protein modification > phosphorylation > CAMK protein kinase superfamily > SNF1-related SnRK1 kinase complex > catalytic subunit alpha (1):
CHLRE_04g211600v5

Protein modification > phosphorylation > CAMK protein kinase superfamily > SNF1-related SnRK1 kinase complex > regulatory subunit beta (1):
- CHLRE_10g457500v5 (uncharacterized protein)

Protein modification > phosphorylation > CAMK protein kinase superfamily > SNF1-related SnRK1 kinase complex > regulatory subunit betagamma (1):
CHLRE_12g484350v5
